Organism: Tepiditoga spiralis. Proteins placed by automatic annotation (unreviewed entries).

Member: phosphatidylglycerol--prolipoprotein diacylglyceryl transferase (EC 2.5.1.145). Genes: lgt (OSSY52_20870, A0A7G1G923)
  L-cysteinyl-[prolipoprotein] + a 1,2-diacyl-sn-glycero-3-phospho-(1'-sn-glycerol) = an S-1,2-diacyl-sn-glyceryl-L-cysteinyl-[prolipoprotein] + sn-glycerol 1-phosphate + H(+) [RHEA:56712]

Pathway: lipoprotein biosynthesis (diacylglyceryl transfer) (protein modification) in Tepiditoga spiralis.
